Alanine and Aspartate Metabolism in Helicobacter himalayensis YS1
Subsystem of EMBL GEMs Helicobacter himalayensis YS1, a genome-scale metabolic model of Helicobacter himalayensis YS1. It holds 7 reactions and 5 genes.
The model file names no subsystems; reactions are grouped by the subsystem or pathway that their identifiers have in BiGG, VMH, KEGG or MetaCyc, so a group may be only a fragment of its pathway.

- L-Alanine ⇌ D-Alanine in the cytosol. Alanine racemase (EC 5.1.1.1), encoded by WP_066389011.1.
- 2-Oxoglutarate + L-Alanine ⇌ L-Glutamate + Pyruvate in the cytosol. L-alanine transaminase (EC 2.6.1.2), encoded by WP_066388545.1.
- 2-Oxoglutarate + L-Aspartate ⇌ L-Glutamate + Oxaloacetate in the cytosol. Aspartate transaminase (EC 2.6.1.1), encoded by WP_066387917.1.
- L-Asparagine + H2O → L-Aspartate + Ammonium in the periplasm. L-asparaginase (EC 3.5.1.38), encoded by WP_066389613.1.
- L-Asparagine + H2O → L-Aspartate + Ammonium in the cytosol. L-asparaginase (EC 3.5.1.38), encoded by WP_066389613.1.
- L-Aspartate + ATP + Ammonium → AMP + L-Asparagine + H+ + Diphosphate in the cytosol. Asparagine synthetase (EC 6.3.1.1), encoded by WP_066389613.1.
- L-Aspartate → Fumarate + Ammonium in the cytosol. L-aspartase (EC 4.3.1.1), encoded by WP_066387362.1.